Organism: Aliiglaciecola lipolytica E3. Proteins placed by automatic annotation (unreviewed entries).

Sub-pathway: UDP-alpha-D-glucuronate from UDP-alpha-D-glucose
Step 1 of 1: UDP-glucose 6-dehydrogenase (EC 1.1.1.22). Genes: tuaD (GLIP_0702, K6Y9N0)
  UDP-alpha-D-glucose + 2 NAD(+) + H2O = UDP-alpha-D-glucuronate + 2 NADH + 3 H(+) [RHEA:23596]

Pathway: UDP-alpha-D-glucuronate biosynthesis (nucleotide-sugar biosynthesis) in Aliiglaciecola lipolytica E3.
